Pathway: Butanoate metabolism - Pseudomonas denitrificans (nom. rej.)
KEGG pathway pden00650
Organism: Pseudomonas denitrificans (nom. rej.) (Prokaryotes > Bacteria > other Gammaproteobacteria > Halopseudomonas)
Genes are placed on KEGG's reference pathway by orthology. The organism may not use every step.
Class: Metabolism > Carbohydrate metabolism

Ketone body biosynthesis, acetyl-CoA => acetoacetate/3-hydroxybutyrate/acetone (module M00088, partly present)
Step 1: Acetyl-CoA <=> Acetoacetyl-CoA. 2 Acetyl-CoA <=> CoA + Acetoacetyl-CoA (R00238, EC 2.3.1.9). Catalysed by acetyl-CoA C-acetyltransferase: F1C79_03790, F1C79_04915, F1C79_08040, F1C79_11855, F1C79_18485, F1C79_19580, F1C79_20150.
Step 2: Acetoacetyl-CoA + Acetyl-CoA => (S)-3-Hydroxy-3-methylglutaryl-CoA. Reaction R01978. No gene is listed for this step.
Step 3: (S)-3-Hydroxy-3-methylglutaryl-CoA => Acetoacetate + Acetyl-CoA. (S)-3-Hydroxy-3-methylglutaryl-CoA <=> Acetyl-CoA + Acetoacetate (R01360, EC 4.1.3.4). Catalysed by hydroxymethylglutaryl-CoA lyase: F1C79_04680.
Step 4: Acetoacetate <=> (R)-3-Hydroxybutanoate. (R)-3-Hydroxybutanoate + NAD+ <=> Acetoacetate + NADH + H+ (R01361, EC 1.1.1.30). Catalysed by 3-hydroxybutyrate dehydrogenase: F1C79_04660, F1C79_18135.
Step 5: From the product of step 3: Acetoacetate => Acetone. Reaction R01366. No gene is listed for this step.

Further reactions
* 4-Aminobutanoate <=> Succinate semialdehyde. 4-Aminobutanoate + 2-Oxoglutarate <=> Succinate semialdehyde + L-Glutamate (R01648, EC 2.6.1.19). Catalysed by 5-aminovalerate/4-aminobutyrate aminotransferase: gabT (F1C79_26060).
* Succinate semialdehyde => Succinate. Succinate semialdehyde + NAD+ + H2O <=> Succinate + NADH + H+ (R00713, EC 1.2.1.16, 1.2.1.24). Catalysed by succinate-semialdehyde dehydrogenase / glutarate-semialdehyde dehydrogenase: F1C79_18830, gabD (F1C79_26055); succinate-semialdehyde dehydrogenase: F1C79_04735, F1C79_11185.
* Succinate semialdehyde => Succinate. Succinate semialdehyde + NADP+ + H2O <=> Succinate + NADPH + H+ (R00714, EC 1.2.1.16, 1.2.1.79). Catalysed by succinate-semialdehyde dehydrogenase / glutarate-semialdehyde dehydrogenase: F1C79_18830, gabD; succinate-semialdehyde dehydrogenase: F1C79_04735, F1C79_11185.
* Acetoacetate => Acetoacetyl-CoA. ATP + Acetoacetate + CoA <=> AMP + Diphosphate + Acetoacetyl-CoA (R01357, EC 6.2.1.16). Catalysed by acetoacetyl-CoA synthetase: F1C79_04655.
* Succinate <=> Fumarate. Quinone + Succinate <=> Hydroquinone + Fumarate (R02164, EC 1.3.5.1). Catalysed by succinate dehydrogenase flavoprotein subunit: F1C79_05170; succinate dehydrogenase iron-sulfur subunit: F1C79_05175; succinate dehydrogenase cytochrome b subunit: sdhC (F1C79_05160); succinate dehydrogenase membrane anchor subunit: sdhD (F1C79_05165).
* Pyruvate => (S)-2-Acetolactate. (S)-2-Acetolactate + CO2 <=> 2 Pyruvate (R00226, EC 2.2.1.6). Catalysed by acetolactate synthase I/II/III large subunit: F1C79_15215, F1C79_17605, F1C79_19425; acetolactate synthase I/III small subunit: ilvN (F1C79_19420).
* Crotonoyl-CoA => Butanoyl-CoA. Butanoyl-CoA + NAD+ <=> Crotonoyl-CoA + NADH + H+ (R01171, EC 1.3.1.44). Catalysed by enoyl-[acyl-carrier protein] reductase / trans-2-enoyl-CoA reductase (NAD+): F1C79_13365.
* Crotonoyl-CoA <=> (S)-3-Hydroxybutanoyl-CoA. (S)-3-Hydroxybutanoyl-CoA <=> Crotonoyl-CoA + H2O (R03026, EC 4.2.1.17). Catalysed by enoyl-CoA hydratase: F1C79_07365, F1C79_07980; 3-hydroxyacyl-CoA dehydrogenase / enoyl-CoA hydratase / 3-hydroxybutyryl-CoA epimerase: F1C79_03795; 3-hydroxyacyl-CoA dehydrogenase / enoyl-CoA hydratase / 3-hydroxybutyryl-CoA epimerase / enoyl-CoA isomerase: fadB (F1C79_13675).
* (S)-3-Hydroxybutanoyl-CoA <=> Acetoacetyl-CoA. (S)-3-Hydroxybutanoyl-CoA + NAD+ <=> Acetoacetyl-CoA + NADH + H+ (R01975, EC 1.1.1.35). Catalysed by 3-hydroxyacyl-CoA dehydrogenase / enoyl-CoA hydratase / 3-hydroxybutyryl-CoA epimerase: F1C79_03795; 3-hydroxyacyl-CoA dehydrogenase / enoyl-CoA hydratase / 3-hydroxybutyryl-CoA epimerase / enoyl-CoA isomerase: fadB; 3-hydroxyacyl-CoA dehydrogenase: F1C79_08810, F1C79_24930.
* (S)-3-Hydroxybutanoyl-CoA <=> Acetoacetyl-CoA. (S)-3-Hydroxybutanoyl-CoA + NADP+ <=> Acetoacetyl-CoA + NADPH + H+ (R01976, EC 1.1.1.157). Catalysed by 3-hydroxybutyryl-CoA dehydrogenase: F1C79_07370, paaC (F1C79_07970), F1C79_24905.
* (S)-3-Hydroxybutanoyl-CoA <=> (R)-3-Hydroxybutanoyl-CoA (R03276, EC 5.1.2.3). Catalysed by 3-hydroxyacyl-CoA dehydrogenase / enoyl-CoA hydratase / 3-hydroxybutyryl-CoA epimerase: F1C79_03795; 3-hydroxyacyl-CoA dehydrogenase / enoyl-CoA hydratase / 3-hydroxybutyryl-CoA epimerase / enoyl-CoA isomerase: fadB.
* (R)-3-Hydroxybutanoyl-CoA <=> Crotonoyl-CoA. (R)-3-Hydroxybutanoyl-CoA <=> Crotonoyl-CoA + H2O (R03027, EC 4.2.1.55). Catalysed by 3-hydroxybutyryl-CoA dehydratase: F1C79_16700.
* (R)-3-Hydroxybutanoyl-CoA <=> Poly-beta-hydroxybutyrate. n (R)-3-Hydroxybutanoyl-CoA <=> Poly-beta-hydroxybutyrate + n CoA (R04254, EC 2.3.1.304). Catalysed by poly[(R)-3-hydroxyalkanoate] polymerase subunit PhaC: phaC (F1C79_26935), phaC (F1C79_26945).
* 2-Hydroxyglutarate <=> 2-Hydroxyglutaryl-CoA. Acetyl-CoA + 2-Hydroxyglutarate <=> Acetate + 2-Hydroxyglutaryl-CoA (R04000, EC 2.8.3.12). Catalysed by glutaconate CoA-transferase, subunit B: F1C79_04630.
* Succinyl-CoA <=> Succinate. Succinyl-CoA + Acetate <=> Acetyl-CoA + Succinate (R10343, EC 2.8.3.18). Catalysed by succinyl-CoA:acetate CoA-transferase: F1C79_25125.

Other genes on the map
* F1C79_04625: CoA transferase subunit
* F1C79_08035: CoA transferase subunit
